Pathway: gefitinib pharmacodynamics pathway
Species: Canis lupus familiaris
Database: Rat Genome Database Pathway Ontology annotations
Description: The pathway of gefitinib-target interactions and of the biochemical or physiological responses to drug. Gefitinib is the first selective inhibitor of EGFR whose mutations within the tyrosine kinase domain have been associated with hyperactive epidermal growth factor signaling in non-small cell lung cancers. Genetic variations can cause differences in the response of the organism to the drug.
Identifier: PW:0000871
Parent terms: is a gefitinib drug pathway
Evidence codes: ISO sequence orthology

Genes annotated directly (1):
- EGFR (epidermal growth factor receptor): ISO from SMPDB; ISO PMID:19733976
